Lysosome - Cyphomyrmex costatus
KEGG pathway ccoa04142
Organism: Cyphomyrmex costatus (Eukaryotes > Animals > Insects > Hymenoptera)
Projected from a reference pathway through KEGG orthologs, so not all of it need apply to this organism.
Only part of this genome's gene assignments is listed here.
Class: Cellular Processes > Transport and catabolism

Lysosomes are membrane-delimited organelles in animal cells serving as the cell's main digestive compartment to which all sorts of macromolecules are delivered for degradation. They contain more than 40 hydrolases in an acidic environment (pH of about 5). After synthesis in the ER, lysosomal enzymes are decorated with mannose-6-phosphate residues, which are recognized by mannose-6-phosphate receptors in the trans-Golgi network. They are packaged into clathrin-coated vesicles and are transported to late endosomes. Substances for digestion are acquired by the lysosomes via a series of processes including endocytosis, phagocytosis, and autophagy.

Genes:
* fab1 (108778671): 1-phosphatidylinositol-3-phosphate 5-kinase [K00921; EC 2.7.1.150]
* 108772473: lipase 3-like [K01052; EC 3.1.1.13]
* 108774158: gastric triacylglycerol lipase-like [K01052; EC 3.1.1.13]
* 108777872: lipase 3-like [K01052; EC 3.1.1.13]
* Ids (108782369): iduronate 2-sulfatase [K01136; EC 3.1.6.13]
* 108781876: N-acetylglucosamine-6-sulfatase [K01137; EC 3.1.6.14]
* DNaseII (108775948): deoxyribonuclease II [K01158; EC 3.1.22.1]
* 108775348: beta-mannosidase [K01192; EC 3.2.1.25]
* 108775850: beta-glucuronidase [K01195; EC 3.2.1.31]
* 108779817: hyaluronoglucosaminidase [K01197; EC 3.2.1.35]
* 108775215: glucosylceramidase-like [K01201; EC 3.2.1.45]
* 108778045: alpha-N-acetylgalactosaminidase [K01204; EC 3.2.1.49]
* Naglu (108773715): alpha-N-acetylglucosaminidase [K01205; EC 3.2.1.50]
* CtsL1 (108781802): cathepsin L [K01365; EC 3.4.22.15]
* 108782630: lysosomal aspartic protease-like [K01379; EC 3.4.23.5]
* 108781562: N4-(beta-N-acetylglucosaminyl)-L-asparaginase [K01444; EC 3.5.1.26]
* Sgsh (108780837): N-sulfoglucosamine sulfohydrolase [K01565; EC 3.10.1.1]
* VhaSFD (108771615): V-type H+-transporting ATPase subunit H [K02144]
* 108780244: V-type H+-transporting ATPase subunit A [K02145; EC 7.1.2.2]
* VhaAC39-1 (108783401): V-type H+-transporting ATPase subunit d [K02146]
* Vha55 (108773494): V-type H+-transporting ATPase subunit B [K02147]
* Vha44 (108782198): V-type H+-transporting ATPase subunit C [K02148]
* Vha36-1 (108774827): V-type proton ATPase subunit D [K02149]
* Vha26 (108776124): V-type H+-transporting ATPase subunit E [K02150]
* Vha14-1 (108780440): V-type H+-transporting ATPase subunit F [K02151]
* Vha13 (108772159): V-type H+-transporting ATPase subunit G [K02152]
* 108783533: V-type H+-transporting ATPase subunit e [K02153]
* Vha100-1 (108780488): V-type proton ATPase 116 kDa subunit a-like isoform X1 [K02154]
* Vha16 (108777704): V-type H+-transporting ATPase 16kDa proteolipid subunit [K02155]
* 108783265: V-type H+-transporting ATPase 21kDa proteolipid subunit [K03661]
* 108772322: V-type H+-transporting ATPase S1 subunit [K03662]
* Lamtor3 (108781343): ragulator complex protein LAMTOR3 [K04370]
* Chc (108775657): clathrin heavy chain [K04646]
* ClC-b (108776146): chloride channel 7 [K05016]
* 108773094: ATP-binding cassette, subfamily A (ABC1), member 5 [K05648]
* 108775059: lysophospholipase III [K06129; EC 3.1.1.5]
* 108780330: CD63 antigen-like [K06497]
* Lamp1 (108776755): lysosomal-associated membrane protein 1/2 [K06528]
* Lerp (108773067): insulin-like growth factor 2 receptor [K06564]
* Tor (108781665): serine/threonine-protein kinase mTOR [K07203; EC 2.7.11.1]
* raptor (108780882): regulatory associated protein of mTOR [K07204]
* Rab7 (108776290): Ras-related protein Rab-7A [K07897; EC 3.6.5.2]
* Arl8 (108775987): ADP-ribosylation factor-like protein 8 [K07955]
* Gnptab (108782800): UDP-N-acetylglucosamine-lysosomal-enzyme [K08239; EC 2.7.8.17]
* Lst8 (108781306): target of rapamycin complex subunit LST8 [K08266]
* Blos4 (108774062): biogenesis of lysosome-related organelles complex 1 subunit 4 [K08366]
* Syx17 (108772852): syntaxin 17 [K08491]
* Snap29 (108777471): synaptosomal-associated protein 29 [K08509]
* Mitf (108775983): microphthalmia-associated transcription factor [K09455]
* 108775652: cation-dependent mannose-6-phosphate receptor [K10089]
* 108772562: heparan-alpha-glucosaminide N-acetyltransferase [K10532; EC 2.3.1.78]
* 108772595: heparan-alpha-glucosaminide N-acetyltransferase-like isoform X1 [K10532; EC 2.3.1.78]
* AP-2alpha (108772957): AP-2 complex subunit alpha [K11824]
* AP-2mu (108772756): AP-2 complex subunit mu-1 [K11826]
* AP-2sigma (108783179): AP-2 complex subunit sigma-1 [K11827]
* Cln7 (108780306): MFS transporter, DHA1 family, ceroid-lipofuscinosis neuronal protein 7 [K12307]
* 108782442: beta-galactosidase [K12309; EC 3.2.1.23]
* LManII (108778931): lysosomal alpha-mannosidase [K12311; EC 3.2.1.24]
* 108773352: lysosomal alpha-glucosidase [K12316; EC 3.2.1.20]
* 108771542: sphingomyelin phosphodiesterase [K12350; EC 3.1.4.12]
* Hexo1 (108772519): hexosaminidase [K12373; EC 3.2.1.52]
* Sap-r (108771486): saposin [K12382]
* Cln3 (108782697): battenin [K12389]
* AP-1gamma (108781741): AP-1 complex subunit gamma-1 [K12391]
* AP-1-2beta (108778483): AP-1 complex subunit beta-1 [K12392]
* AP-1mu (108778899): AP-1 complex subunit mu [K12393]
* garnet (108782313): AP-3 complex subunit delta [K12396]
* rb (108777931): AP-3 complex subunit beta [K12397]
* or (108771669): AP-3 complex subunit sigma [K12399]
* Gga (108781267): ADP-ribosylation factor-binding protein GGA [K12404]
* 108778429: epididymal secretory protein E1-like [K13443]
* 108772742: proton-coupled amino acid transporter 1-like isoform X1 [K14209]
* 108774315: proton-coupled amino acid transporter-like protein pathetic isoform X1 [K14209]
* 108781497: proton-coupled amino acid transporter-like protein CG1139 [K14209]
* 108781966: solute carrier family 38 (sodium-coupled neutral amino acid transporter), member 9 [K14995]
* Ent1 (108776741): solute carrier family 29 (equilibrative nucleoside transporter), member 1/2/3 [K15014]
* PRAS40 (108774221): proline-rich AKT1 substrate 1 [K16184]
* RagA-B (108783523): Ras-related GTP-binding protein A/B [K16185]
* RagC-D (108775357): Ras-related GTP-binding protein C/D [K16186]
* Lamtor5 (108771344): uncharacterized protein LOC108771344 [K16344]
* Blos2 (108783012): biogenesis of lysosome-related organelles complex 1 subunit 2 [K16750]
* Tpcn1 (108777956): two pore calcium channel protein 1 [K16896]
* Vps26 (108775358): vacuolar protein sorting-associated protein 26A/B [K18466]
* Vps29 (108778030): vacuolar protein sorting-associated protein 29 [K18467]
* 108773463: vacuolar protein sorting-associated protein 35 [K18468]
* SPG11 (108782634): spatacsin [K19026]
* Sptz (108777897): zinc finger FYVE domain-containing protein 26 [K19027]
* Snapin (108775221): SNARE-associated protein Snapin [K20002]
* 108772275: oxysterol-binding protein-related protein 1/2 [K20174]
* Vps11 (108780910): vacuolar protein sorting-associated protein 11 [K20179]
* Vps16A (108780421): vacuolar protein sorting-associated protein 16 [K20180]
* dor (108780399): vacuolar protein sorting-associated protein 18 [K20181]
* car (108781895): vacuolar protein sorting-associated protein 33A [K20182]
* Vps39 (108772436): Vam6/Vps39-like protein vacuolar protein sorting-associated protein 39 [K20183]
* lt (108782068): vacuolar protein sorting-associated protein 41 [K20184]
* Blos1 (108771997): biogenesis of lysosome-related organelles complex 1 subunit 1 [K20185]
* Pldn (108780940): biogenesis of lysosome-related organelles complex 1 subunit 6 [K20188]
* Dysb (108783273): dysbindin [K20189]
* Lamtor1 (108775566): ragulator complex protein LAMTOR1 [K20397]
* Lamtor2 (108779095): ragulator complex protein LAMTOR2 [K20398]
* Lamtor4 (108777536): ragulator complex protein LAMTOR4 [K20399]
* Tti1 (108774405): TELO2-interacting protein 1 [K20403]
* Osbp (108778801): oxysterol-binding protein 1 [K20456]
* 108772130: KxDL motif-containing protein 1 [K20818]
* BORCS5 (108781112): BLOC-1 related complex subunit 5 [K20819]
* BORCS6 (108773883): BLOC-1 related complex subunit 6 [K20820]
* BORCS7 (108782272): BLOC-1 related complex subunit 7 [K20821]
* 108774391: BLOC-1 related complex subunit 8 [K20822]
* Mvl (108777319): natural resistance-associated macrophage protein 2 [K21398]
* FIG4 (108783029): phosphatidylinositol 3,5-bisphosphate 5-phosphatase [K22913; EC 3.1.3.-]
* Plekhm1 (108776753): pleckstrin homology domain-containing family M member 1 [K23282]
* Rbcn-3A (108777703): rabconnectin-3a [K24155]
* rogdi (108776555): protein rogdi [K24628]
* Rbcn-3B (108774771): rabconnectin-3b [K24738]
* mtd (108780661): nuclear receptor coactivator 7 [K25442]
* anchor (108776677): lysosomal cholesterol signaling protein [K28455]
